AGORA2 Bacteroides fragilis ERR1204056: Starch and sucrose metabolism
Organism: Bacteroides fragilis ERR1204056
22 reactions and 21 genes.

reaction | equation | compartment | EC | gene rule | PMID
AMY1epp: Alpha-Amylase, Extracellular (Strch1 -> Strch2), periplasmatic | 8 H2O + starch, structure 1 (1,6-{7[1,4-Glc], 4[1,4-Glc]}) -> 8 D-glucose + starch, structure 2 (1,6-{2[1,4-Glc], [1,4-Glc]}) | periplasm | - | - | -
O16G2epp: Oligo-1, 6-Glucosidase (Strch2 ->Strch3), Extracellular, periplasmatic | H2O + starch, structure 2 (1,6-{2[1,4-Glc], [1,4-Glc]}) -> D-glucose + Maltose | periplasm | - | - | -
AMY2epp: Alpha-Amylase, Extracellular (Glygn2 -> Glygn4), periplasmatic | glycogen, structure 2 (glycogenin-1,6-{7[1,4-Glc], 4[1,4-Glc]}) + 8 H2O -> 8 D-glucose + glycogen, structure 4 (glycogenin-1,6-{2[1,4-Glc], [1,4-Glc]}) | periplasm | - | - | -
O16G1epp: Oligo-1, 6-Glucosidase (Glygn4 -> Glygn5), Extracellular, periplasmatic | glycogen, structure 4 (glycogenin-1,6-{2[1,4-Glc], [1,4-Glc]}) + H2O -> D-glucose + glycogen, structure 5 (glycogenin-2[1,4-Glc]) | periplasm | - | - | -
GAMYepp: Glucoamylase, Extracellular (Glygn5 -> Malt), periplasmatic | glycogen, structure 5 (glycogenin-2[1,4-Glc]) + H2O -> Tyr-194 of apo-glycogenin protein (primer for glycogen synthesis) + Maltose | periplasm | - | - | -
AMYLOPECTepp: Amylopectin hydrolysis, periplasmatic | Amylopectin, 900 repeat units + 299 H2O -> 300 maltotriose | periplasm | - | - | -
AMYLepp: amylose hydrolysis by alpha-1,4-amylase, periplasmatic | amylose (n=300 repeat units, alpha-1,4-glc) + 199 H2O -> 100 D-glucose + 100 Maltose | periplasm | - | - | -
BGLA: 1,4-beta-D-Glucan glucohydrolase | cellobiose + H2O -> 2 D-glucose | cytosol | 3.2.1.21 | ERR1204056.contigs.RAST.CDS.388 or ERR1204056.contigs.RAST.CDS.1092 or ERR1204056.contigs.RAST.CDS.590 or ERR1204056.contigs.RAST.CDS.4045 or ERR1204056.contigs.RAST.CDS.2035 or ERR1204056.contigs.RAST.CDS.598 or ERR1204056.contigs.RAST.CDS.2040 | -
MADGBG: beta-glucosidase (methyl-alpha-D-glucoside) | H2O + alpha-Methyl-D-glucoside <-> D-glucose + methanol | cytosol | 3.2.1.21 | ERR1204056.contigs.RAST.CDS.4045 or ERR1204056.contigs.RAST.CDS.590 or ERR1204056.contigs.RAST.CDS.2040 or ERR1204056.contigs.RAST.CDS.598 or ERR1204056.contigs.RAST.CDS.2035 or ERR1204056.contigs.RAST.CDS.388 or ERR1204056.contigs.RAST.CDS.1092 | -
MBDGBG: beta-glucosidase | H2O + beta-Methylglucoside <-> D-glucose + methanol | cytosol | 3.2.1.21 | ERR1204056.contigs.RAST.CDS.388 or ERR1204056.contigs.RAST.CDS.1092 or ERR1204056.contigs.RAST.CDS.4045 or ERR1204056.contigs.RAST.CDS.590 or ERR1204056.contigs.RAST.CDS.2035 or ERR1204056.contigs.RAST.CDS.598 or ERR1204056.contigs.RAST.CDS.2040 | -
MLTP4: Maltose phosphorylase | Maltose + phosphate <-> beta D-Glucose 1-phosphate + D-glucose | cytosol | 2.4.1.8 | ERR1204056.contigs.RAST.CDS.2310 and ERR1204056.contigs.RAST.CDS.2310 | -
TREGLUDR2: alpha,alpha-Trehalose:orthophosphate beta-D-glucosyltransferase | phosphate + Trehalose <-> beta D-Glucose 1-phosphate + D-glucose | cytosol | 2.4.1.64 | ERR1204056.contigs.RAST.CDS.2310 and ERR1204056.contigs.RAST.CDS.2310 | -
DEXTRINASE: Maltodextrin glucosidase (dextrin) | Dextrin + 5 H2O -> 6 D-glucose | cytosol | 3.2.1.20 | - | -
GLCP: glycogen phosphorylase | Glycogen + phosphate -> D-Glucose 1-phosphate | cytosol | - | ERR1204056.contigs.RAST.CDS.1865 | -
G1PCT: Glucose-1-phosphate cytidylyltransferase (EC 2.7.7.33) | CTP + D-Glucose 1-phosphate + H+ <-> CDPglucose + Diphosphate | cytosol | 2.7.7.33 | ERR1204056.contigs.RAST.CDS.121 or ERR1204056.contigs.RAST.CDS.3890 | -
MLTG1: Maltodextrin Glucosidase (Maltotriose) | H2O + maltotriose -> D-glucose + Maltose | cytosol | 3.2.1.20 | - | -
AMALT1: Amylomaltase (maltotriose) | Maltose + maltotriose -> D-glucose + Maltotetraose | cytosol | 2.4.1.25 | ERR1204056.contigs.RAST.CDS.4064 | -
AMALT2: Amylomaltase (maltotetraose) | Maltose + Maltotetraose -> D-glucose + maltopentaose | cytosol | 2.4.1.25 | ERR1204056.contigs.RAST.CDS.4064 | -
AMALT3: Amylomaltase (maltopentaose) | Maltose + maltopentaose -> D-glucose + Maltohexaose | cytosol | 2.4.1.25 | ERR1204056.contigs.RAST.CDS.4064 | -
AMALT4: Amylomaltase (maltohexaose) | Maltose + Maltohexaose -> D-glucose + maltoheptaose | cytosol | 2.4.1.25 | ERR1204056.contigs.RAST.CDS.4064 | -
MALT: Alpha-Glucosidase | H2O + Maltose -> 2 D-glucose | cytosol | 3.2.1.20 | (ERR1204056.contigs.RAST.CDS.4276 or ERR1204056.contigs.RAST.CDS.1454 or ERR1204056.contigs.RAST.CDS.3719 or ERR1204056.contigs.RAST.CDS.3582) or (ERR1204056.contigs.RAST.CDS.1516 or ERR1204056.contigs.RAST.CDS.1431 or ERR1204056.contigs.RAST.CDS.2805) | -
MALTATr: maltose O-acetyltransferase | Acetyl-CoA + Maltose <-> Acetyl-maltose + CoA | cytosol | 2.3.1.79 | ERR1204056.contigs.RAST.CDS.3117 or ERR1204056.contigs.RAST.CDS.3617 | -